Oleispira_sp__MAG_01__testmultiplegenomes_RAST_fbamodel_SEED_model (TheMEMOLab/SalmonMicrobialGenomeAtlas_SMGA): Lysine biosynthesis
Organism: Oleispira sp.
12 reactions and 7 genes.
The model file names no subsystems; reactions are grouped by the subsystem or pathway that their identifiers have in BiGG, VMH, KEGG or MetaCyc, so a group may be only a fragment of its pathway.

reaction | equation | compartment | EC | gene rule | PMID
rxn03012 | L-2-Amino-6-oxopimelate -> H2O + H+ + tetrahydrodipicolinate | cytosol_0 | 3.5.99.- | unknown gene | -
Succinyl CoA 2 3 4 5 tetrahydropyridine 2 6 dicarboxylate N succinyltransferase | H2O + Succinyl-CoA + tetrahydrodipicolinate -> CoA + N-Succinyl-L-2-amino-6-oxopimelate | cytosol_0 | 2.3.1.117 | Oleispira_sp._MAG_01__testmultiplegenomes.RAST.CDS.1499 | -
N Succinyl L 2 6 diaminoheptanedioate 2 oxoglutarate amino transferase | 2-Oxoglutarate + N-Succinyl-L-2,6-diaminopimelate <-> L-Glutamate + N-Succinyl-L-2-amino-6-oxopimelate | cytosol_0 | 2.6.1.17 | Oleispira_sp._MAG_01__testmultiplegenomes.RAST.CDS.3271 | -
2,3,4,5-Tetrahydrodipicolinate:NADP+ oxidoreductase | NADP + tetrahydrodipicolinate <-> NADPH + H+ + Dihydrodipicolinate | cytosol_0 | 1.3.1.26 | Oleispira_sp._MAG_01__testmultiplegenomes.RAST.CDS.58 | -
2,3,4,5-tetrahydrodipicolinate:NADP+ 4-oxidoreductase | H2O + NADP + tetrahydrodipicolinate <-> NADPH + H+ + (2S,4S)-4-Hydroxy-2,3,4,5-tetrahydrodipicolinate | cytosol_0 | - | Oleispira_sp._MAG_01__testmultiplegenomes.RAST.CDS.58 | -
L-aspartate-4-semialdehyde hydro-lyase [adding pyruvate and cyclizing; (2S,4S)-4-hydroxy-2,3,4,5-tetrahydrodipicolinate-forming] | Pyruvate + L-Aspartate4-semialdehyde <-> H2O + H+ + (2S,4S)-4-Hydroxy-2,3,4,5-tetrahydrodipicolinate | cytosol_0 | 4.3.3.7 | Oleispira_sp._MAG_01__testmultiplegenomes.RAST.CDS.2765 | -
2,3,4,5-tetrahydrodipicolinate:NAD+ 4-oxidoreductase | H2O + NAD + tetrahydrodipicolinate <-> NADH + H+ + (2S,4S)-4-Hydroxy-2,3,4,5-tetrahydrodipicolinate | cytosol_0 | 1.17.1.8 | Oleispira_sp._MAG_01__testmultiplegenomes.RAST.CDS.58 | -
N-Succinyl-LL-2,6-diaminoheptanedioate amidohydrolase | H2O + N-Succinyl-L-2,6-diaminopimelate <-> Succinate + LL-2,6-Diaminopimelate | cytosol_0 | 3.5.1.18 | Oleispira_sp._MAG_01__testmultiplegenomes.RAST.CDS.637 | -
LL-2,6-Diaminoheptanedioate 2-epimerase | LL-2,6-Diaminopimelate <-> meso-2,6-Diaminopimelate | cytosol_0 | 5.1.1.7 | Oleispira_sp._MAG_01__testmultiplegenomes.RAST.CDS.537 | -
meso 2 6 diaminoheptanedioate carboxy lyase L lysine forming | H+ + meso-2,6-Diaminopimelate -> CO2 + L-Lysine | cytosol_0 | 4.1.1.20 | Oleispira_sp._MAG_01__testmultiplegenomes.RAST.CDS.538 | -
UDP N acetylmuramoyl L alanyl D glutamate L meso 2 6 diaminoheptanedioate gamma ligase ADP forming | meso-2,6-Diaminopimelate + ATP + UDP-N-acetylmuramoyl-L-alanyl-D-glutamate -> UDP-N-acetylmuramoyl-L-alanyl-D-gamma-glutamyl-meso-2-6-diaminopimelate + ADP + H+ + Phosphate | cytosol_0 | 6.3.2.13 | unknown gene | -
UDP N acetylmuramoyl L alanyl D glutamyl meso 2 6 diaminoheptanedioate D alanyl D alanine ligaseADP forming | Ala-Ala + UDP-N-acetylmuramoyl-L-alanyl-D-gamma-glutamyl-meso-2-6-diaminopimelate + ATP -> H+ + ADP + UDP-N-acetylmuramoyl-L-alanyl-D-glutamyl-6-carboxy-L-lysyl-D-alanyl- D-alanine + Phosphate | cytosol_0 | 6.3.2.10, 6.3.2.15 | unknown gene | -